MapMan bin: Protein biosynthesis > aminoacyl-tRNA synthetase activities > leucine-tRNA ligase
Species: Populus trichocarpa
Database: MapMan bin assignment (PLAZA 5.0)
Identifier: 17.2.12
Parent bin: Protein biosynthesis > aminoacyl-tRNA synthetase activities

Genes assigned to this bin (3):
- LOC18098342 (leucine--tRNA ligase, cytoplasmic)
- LOC18111133 (leucine--tRNA ligase, cytoplasmic)
- LOC7484534 (leucine--tRNA ligase, chloroplastic/mitochondrial)
